# Glycoside Hydrolase family GH13_34

CAZy family.
Activities in Family: : [retaining] α-glucoside phosphorylase (EC 2.4.1.-); [retaining] α-maltosyltransferase (EC 2.4.1.-); [retaining] α-transglucosidase / α-glucosyltransferase (EC 2.4.1.-); [retaining] acarviosyltransferase (EC 2.4.1.-); α-1,6-maltooligosyltransferase (EC 2.4.1.-); α-glucosyltransferase (EC 2.4.1.-); Oligosaccharide α-4-glucosyltransferase (EC 2.4.1.161); [retaining] α-1,4-glucan branching enzyme (EC 2.4.1.18); [retaining] cyclomaltodextrin glucanotransferase (EC 2.4.1.19); [retaining] 4-α-glucanotransferase / amylomaltase (EC 2.4.1.25); [retaining] sucrose 6(F)-phosphate phosphorylase (EC 2.4.1.329); Glucosylglycerate phosphorylase (EC 2.4.1.352); [retaining] glucosylglycerol phosphorylase (EC 2.4.1.359); [retaining] amylosucrase (EC 2.4.1.4); [retaining] sucrose phosphorylase (EC 2.4.1.7); α-1,4-glucan: phosphate α-maltosyltransferase (EC 2.4.99.16); [retaining] cyclic α-1,6-maltosyl-maltose hydrolase (EC 3.2.1.-); [retaining] maltopentaose-producing α-amylase (EC 3.2.1.-); Maltose α-1,4-glucosidase (EC 3.2.1.-); Palatinase (EC 3.2.1.-); [retaining] α-amylase (EC 3.2.1.1); [retaining] oligo-α-1,6-glucosidase (EC 3.2.1.10); [retaining] maltotriose-producing α-amylase (EC 3.2.1.116); [retaining] maltogenic α-amylase (EC 3.2.1.133); [retaining] neopullulanase (EC 3.2.1.135); [retaining] maltooligosyltrehalose trehalohydrolase (EC 3.2.1.141); α-glucosidase (EC 3.2.1.20); α,α-trehalase (EC 3.2.1.28); [retaining] pullulanase (EC 3.2.1.41); [retaining] sucrose α-glucosidase (EC 3.2.1.48); [retaining] cyclomaltodextrinase (EC 3.2.1.54); [retaining] maltotetraose-producing α-amylase (EC 3.2.1.60); Isoamylase (EC 3.2.1.68); Glucodextranase (EC 3.2.1.70); [retaining] a,α-trehalose-6-phosphate hydrolase (EC 3.2.1.93); [retaining] maltohexaose-producing α-amylase (EC 3.2.1.98); [retaining] isomaltulose synthase / sucrose isomerase / sucrose glucosylmutase (EC 5.4.99.11); Malto-oligosyltrehalose synthase (EC 5.4.99.15); Trehalose synthase / maltose glucosylmutase (EC 5.4.99.16);
Activities in Sub Family: No known activity in this subfamily.
Mechanism: Retaining a
Clan: GH-H
3D Structure Status: ( β / α ) 8 barrel
Catalytic Nucleophile/Base: Asp (experimental)
Catalytic Proton Donor: Glu (experimental)
Note: New: many members have been assigned to subfamilies as described by Stam et al. (2006) Protein Eng Des Sel. 19, 555-562 (PMID: 17085431)